One subsystem of Gut microbiome atlas model msp_0874, a genome-scale metabolic model of unclassified Oscillibacter (metagenomic species pangenome msp_0874): 4 reactions.
The model file names no subsystems; reactions are grouped by the subsystem or pathway that their identifiers have in BiGG, VMH, KEGG or MetaCyc, so a group may be only a fragment of its pathway.

- H2O + LacCer -> beta D-Galactose + Glucocerebroside in the cytosol. beta-D-Galactosyl-1,4-beta-D-glucosylceramide galactohydrolase (EC 3.2.1.23), no gene assigned.
- H2O + Glucocerebroside -> D-Glucose + Ceramide in the cytosol. D-Glucosyl-N-acylsphingosine glucohydrolase (EC 3.2.1.45), no gene assigned.
- H2O + Sphinganine 1-phosphate -> Phosphate + H+ + Sphinganine in the cytosol. 3-sn-phosphatidate phosphohydrolase (EC 3.1.3.4, 3.1.3.-), no gene assigned.
- H2O + LacCer -> Galactose + Glucocerebroside in the cytosol. beta-D-Galactosyl-1,4-beta-D-glucosylceramide galactohydrolase (EC 3.2.1.23), no gene assigned.

Subsystem: Sphingolipid metabolism